755172.32 (emmamglass/ProbioticsAndWomensHealth): Riboflavin metabolism
Organism: Aedoeadaptatus coxii
9 reactions and 7 genes.
The model file names no subsystems; reactions are grouped by the subsystem or pathway that their identifiers have in BiGG, VMH, KEGG or MetaCyc, so a group may be only a fragment of its pathway.
Identifiers like piv:NCTC13079_00487 are KEGG genes, often of other species, which seem to stand in for this genome's matching genes.

reaction | equation | compartment | EC | gene rule | PMID
3,4-Dihydroxy-2-butanone 4-phosphate synthase | D-Ribulose5-phosphate → 3-4-dihydroxy-2-butanone4-phosphate + Formate + H+ | cytosol | 4.1.99.12 | piv:NCTC13079_00487 | -
5-amino-6-(D-ribitylamino)uracil butanedionetransferase | 4--1-D-Ribitylamino-5-aminouracil + 3-4-dihydroxy-2-butanone4-phosphate → 2 H2O + Phosphate + H+ + 6-7-Dimethyl-8--1-D-ribityllumazine | cytosol | 2.5.1.78 | piv:NCTC13079_00488 | -
6,7-Dimethyl-8-(1-D-ribityl)lumazine:6,7-dimethyl-8-(1-D-ribityl) | 2 6-7-Dimethyl-8--1-D-ribityllumazine + H+ → Riboflavin + 4--1-D-Ribitylamino-5-aminouracil | cytosol | 2.5.1.9 | piv:NCTC13079_00486 | -
ATP:riboflavin 5'-phosphotransferase | ATP + Riboflavin ⇌ ADP + FMN | cytosol | 2.7.1.26 | sbr:SY1_23010 or piv:NCTC13079_00806 | -
ATP:FMN adenylyltransferase | ATP + FMN → PPi + FAD | cytosol | 2.7.7.2 | sbr:SY1_23010 or piv:NCTC13079_00806 | -
GTP 7,8-8,9-dihydrolase (diphosphate-forming) | 3 H2O + GTP → 2,5-Diamino-6-(5'-phosphoribosylamino)-4-pyrimidineone + PPi + Formate + 3 H+ | cytosol | 3.5.4.25 | piv:NCTC13079_00487 | -
2,5-Diamino-6-hydroxy-4-(5-phosphoribosylamino)-pyrimidine 2-aminohydrolase | H2O + H+ + 2,5-Diamino-6-(5'-phosphoribosylamino)-4-pyrimidineone → 5-Amino-6--5-phosphoribosylaminouracil + NH3 | cytosol | 3.5.4.26 | piv:NCTC13079_00485 | -
5-Amino-6-(5-Phosphoribitylamino)Uracil:Nadp+ 1'-Oxidoreductase | 5-Amino-6--5-phosphoribitylaminouracil + NADP ⇌ NADPH + H+ + 5-Amino-6--5-phosphoribosylaminouracil | cytosol | 1.1.1.193 | piv:NCTC13079_00485 | -
5-amino-6-(5-phosphoribitylamino)uracil phosphatase | H2O + 5-Amino-6--5-phosphoribitylaminouracil → Phosphate + 4--1-D-Ribitylamino-5-aminouracil | cytosol | 3.1.3.-, 3.1.3.104 | bson:S101395_03640 | -

Genes: piv:NCTC13079_00487, piv:NCTC13079_00486, sbr:SY1_23010, piv:NCTC13079_00806, piv:NCTC13079_00485, bson:S101395_03640, piv:NCTC13079_00488